MapMan bin: External stimuli response > salinity > SOS (Salt Overly Sensitive) signalling pathway > SOS3-SOS2 signalling > calcium-dependent regulatory protein (SCaBP8/CBL10)
Species: Physcomitrium patens
Database: MapMan bin assignment (MapMan store resource 542)
Identifier: 26.6.1.1.3
Parent bin: External stimuli response > salinity > SOS (Salt Overly Sensitive) signalling pathway > SOS3-SOS2 signalling

Genes assigned to this bin (1):
- pp3c1_36780v3.1
